AGORA2 Lachnospiraceae nov ERR1022389: Purine synthesis
Organism: Lachnospiraceae nov ERR1022389
11 reactions and 12 genes.
Reactions are grouped by the subsystem they have in other AGORA2 strains.

1. adenylsuccinate lyase (ADSL1r), EC 4.3.2.2
   N6-(1,2-Dicarboxyethyl)-AMP <-> AMP + Fumarate  (cytoplasm)
   Genes: ERR1022389.contigs.RAST.CDS.2570

2. adenylosuccinate lyase (ADSL2r), EC 4.3.2.2
   (S)-2-[5-Amino-1-(5-phospho-D-ribosyl)imidazole-4-carboxamido]succinate <-> 5-Amino-1-(5-Phospho-D-ribosyl)imidazole-4-carboxamide + Fumarate  (cytoplasm)
   Genes: ERR1022389.contigs.RAST.CDS.2570

3. Phosphoribosylaminoimidazolecarboxamide Formyltransferase (AICART), EC 2.1.2.3
   10-Formyltetrahydrofolate + 5-Amino-1-(5-Phospho-D-ribosyl)imidazole-4-carboxamide <-> 5-Formamido-1-(5-phospho-D-ribosyl)imidazole-4-carboxamide + 5,6,7,8-Tetrahydrofolate  (cytoplasm)
   Genes: ERR1022389.contigs.RAST.CDS.1960 and ERR1022389.contigs.RAST.CDS.1960

4. IMP Cyclohydrolase (IMPC), EC 2.1.2.3, 3.5.4.10
   H2O + IMP <-> 5-Formamido-1-(5-phospho-D-ribosyl)imidazole-4-carboxamide  (cytoplasm)
   Genes: ERR1022389.contigs.RAST.CDS.1960 and ERR1022389.contigs.RAST.CDS.1960

5. Glutamine Phosphoribosyldiphosphate Amidotransferase (GLUPRT), EC 2.4.2.14
   L-glutamine + H2O + 5-Phospho-alpha-D-ribose 1-diphosphate -> L-glutamate + Diphosphate + 5-Phospho-beta-D-ribosylamine  (cytoplasm)
   Genes: ERR1022389.contigs.RAST.CDS.2569 or ERR1022389.contigs.RAST.CDS.2571 or ERR1022389.contigs.RAST.CDS.2949

6. phosphoribosylglycinamide synthetase (PRAGS), EC 6.3.4.13
   ATP + Glycine + 5-Phospho-beta-D-ribosylamine -> ADP + N1-(5-Phospho-D-ribosyl)glycinamide + H+ + phosphate  (cytoplasm)
   Genes: ERR1022389.contigs.RAST.CDS.2180

7. phosphoribosylglycinamide formyltransferase, irreversible (GARFTi), EC 2.1.2.2
   10-Formyltetrahydrofolate + N1-(5-Phospho-D-ribosyl)glycinamide -> N2-Formyl-N1-(5-phospho-D-ribosyl)glycinamide + H+ + 5,6,7,8-Tetrahydrofolate  (cytoplasm)
   Genes: ERR1022389.contigs.RAST.CDS.2179

8. Phosphoribosylformylglycinamidine Synthase (PRFGS), EC 6.3.5.3
   ATP + N2-Formyl-N1-(5-phospho-D-ribosyl)glycinamide + L-glutamine + H2O -> ADP + 2-(Formamido)-N1-(5-phospho-D-ribosyl)acetamidine + L-glutamate + H+ + phosphate  (cytoplasm)
   Genes: ERR1022389.contigs.RAST.CDS.2283 and unknown gene and ERR1022389.contigs.RAST.CDS.2283

9. phosphoribosylaminoimidazole synthase (PRAIS), EC 6.3.3.1
   ATP + 2-(Formamido)-N1-(5-phospho-D-ribosyl)acetamidine -> ADP + 5-amino-1-(5-phospho-D-ribosyl)imidazole + 2 H+ + phosphate  (cytoplasm)
   Genes: ERR1022389.contigs.RAST.CDS.2178 or ERR1022389.contigs.RAST.CDS.344

10. Phosphoribosylaminoimidazole carboxylase (AIRC4), EC 4.1.1.21
   5-amino-1-(5-phospho-D-ribosyl)imidazole + ATP + Bicarbonate -> 5-amino-1-(5-phospho-D-ribosyl)imidazole-4-carboxylate + ADP + H+ + phosphate  (cytoplasm)
   Genes: unknown gene and ERR1022389.contigs.RAST.CDS.2177

11. phosphoribosylaminoimidazolesuccinocarboxamide synthase (PRASCSi), EC 6.3.2.6
   5-amino-1-(5-phospho-D-ribosyl)imidazole-4-carboxylate + L-aspartate + ATP -> (S)-2-[5-Amino-1-(5-phospho-D-ribosyl)imidazole-4-carboxamido]succinate + ADP + H+ + phosphate  (cytoplasm)
   Genes: ERR1022389.contigs.RAST.CDS.2568

Genes: ERR1022389.contigs.RAST.CDS.2570, ERR1022389.contigs.RAST.CDS.1960, ERR1022389.contigs.RAST.CDS.2177, ERR1022389.contigs.RAST.CDS.2179, ERR1022389.contigs.RAST.CDS.2569, ERR1022389.contigs.RAST.CDS.2571, ERR1022389.contigs.RAST.CDS.2949, ERR1022389.contigs.RAST.CDS.2180, ERR1022389.contigs.RAST.CDS.2178, ERR1022389.contigs.RAST.CDS.344, ERR1022389.contigs.RAST.CDS.2568, ERR1022389.contigs.RAST.CDS.2283